Gut microbiome atlas model msp_2011: Glycine, serine and threonine metabolism
Organism: unclassified Bacteroidales (metagenomic species pangenome msp_2011)
19 reactions.
The model file names no subsystems; reactions are grouped by the subsystem or pathway that their identifiers have in BiGG, VMH, KEGG or MetaCyc, so a group may be only a fragment of its pathway.

1. Succinyl-CoA:glycine C-succinyl-transferase(decarboxylating) (rxn00274), EC 2.3.1.29, 2.3.1.37
   CoA + L-2-Amino-acetoacetate -> Acetyl-CoA + Glycine  (cytosol)

2. L-Serine:glyoxylate aminotransferase (rxn00424), EC 2.6.1.45
   Glyoxalate + L-Serine <-> Glycine + Hydroxypyruvate  (cytosol)

3. L-Threonine acetaldehyde-lyase (rxn00541), EC 4.1.2.5
   Glycine + Acetaldehyde -> L-Threonine  (cytosol)

4. L-Serine:pyruvate aminotransferase (rxn00422), EC 2.6.1.51
   Pyruvate + L-Serine <-> L-Alanine + Hydroxypyruvate  (cytosol)

5. ATP:L-aspartate 4-phosphotransferase (rxn00337), EC 2.7.2.4
   ATP + L-Aspartate + H+ <-> ADP + 4-Phospho-L-aspartate  (cytosol)

6. L-Aspartate-4-semialdehyde:NADP+ oxidoreductase (phosphorylating) (rxn01643), EC 1.2.1.11
   NADP + Phosphate + L-Aspartate4-semialdehyde <-> NADPH + 4-Phospho-L-aspartate  (cytosol)

7. L-O-Phosphoserine phosphohydrolase (rxn00420), EC 3.1.3.3
   H2O + phosphoserine -> Phosphate + L-Serine + H+  (cytosol)

8. L-serine ammonia-lyase (rxn00165), EC 4.2.1.13, 4.3.1.15, 4.3.1.17, 4.3.1.19
   L-Serine -> NH3 + Pyruvate  (cytosol)

9. L-Serine hydro-lyase (adding indoleglycerol-phosphate) (rxn01964), EC 4.2.1.20
   L-Serine + Indoleglycerol phosphate -> H2O + L-Tryptophan + Glyceraldehyde3-phosphate  (cytosol)

10. L-Threonine:NAD+ oxidoreductase (rxn01068), EC 1.1.1.103
   NADH + H+ + L-2-Amino-acetoacetate -> NAD + L-Threonine  (cytosol)

11. L-Homoserine:NAD+ oxidoreductase (rxn01301), EC 1.1.1.3
   NADH + H+ + L-Aspartate4-semialdehyde -> NAD + L-Homoserine  (cytosol)

12. ATP:L-homoserine O-phosphotransferase (rxn01300), EC 2.7.1.39
   ATP + L-Homoserine -> ADP + O-Phospho-L-homoserine  (cytosol)

13. O-Phospho-L-homoserine phospho-lyase (adding water) (rxn01069), EC 4.2.3.1, 4.2.99.2
   H2O + O-Phospho-L-homoserine -> Phosphate + H+ + L-Threonine  (cytosol)

14. L-Homoserine:NADP+ oxidoreductase (rxn01302), EC 1.1.1.3
   NADPH + H+ + L-Aspartate4-semialdehyde -> NADP + L-Homoserine  (cytosol)

15. L-Allothreonine acetaldehyde-lyase (rxn04142), EC 4.1.2.5
   L-Allothreonine -> Glycine + Acetaldehyde  (cytosol)

16. S-aminomethyldihydrolipoylprotein:(6S)-tetrahydrofolate (rxn06600), EC 2.1.2.10
   Tetrahydrofolate + S-Aminomethyldihydrolipoylprotein <-> NH3 + 5-10-Methylenetetrahydrofolate + Dihydrolipolprotein  (cytosol)

17. 3-Phosphoserine:2-oxoglutarate aminotransferase (rxn02914), EC 2.6.1.52
   2-Oxoglutarate + phosphoserine <-> L-Glutamate + 3-Phosphonooxypyruvate  (cytosol)

18. L-2,4-diaminobutyrate:2-oxoglutarate 4-aminotransferase (rxn04786), EC 2.6.1.76
   L-Glutamate + L-Aspartate4-semialdehyde <-> 2-Oxoglutarate + L-2,4-Diaminobutyrate  (cytosol)

19. L-2,4-diaminobutanoate carboxy-lyase (rxn07465), EC 4.1.1.86
   H+ + L-2,4-Diaminobutyrate -> CO2 + 1,3-Propanediamine  (cytosol)